# Protein processing in endoplasmic reticulum - Solanum stenotomum
KEGG pathway sstn04141
Organism: Solanum stenotomum (Eukaryotes > Plants > Eudicots > Nightshade family)
Genes are placed on KEGG's reference pathway by orthology. The organism may not use every step.
Class: Genetic Information Processing > Folding, sorting and degradation

Interactions and regulation (reference wiring, genes placed by orthology)
- 125846772 [SEC13]/125860550 [SEC13]/125872402 [SEC31] binds 125847479 [SEC23] group (125847479 [SEC23], 125851390 [SEC23], 125858905 [SEC23], 125866618 [SEC23], 125847634 [SEC24], 125867907 [SEC24], 125872136 [SEC24]) and 125851361 [SAR1] group (125851361 [SAR1], 125853206 [SAR1], 125853903 [SAR1], 125874646 [SAR1]).
- 125844391 [PREB]/125876718 [PREB] activates 125851361 [SAR1] group.
- 125842082 [ERO1L] activates 125843676 [PDIA1] group (125843676 [PDIA1], 125845409 [PDIA1], 125855021 [PDIA1], 125860412 [PDIA1], 125867513 [PDIA1], 125867980 [PDIA1], 125872153 [PDIA1], 125872653 [PDIA1], 125872939 [PDIA1], 125874009 [PDIA1], 125851296 [PDIA6], 125877111 [PDIA6]).
- 125847618 [BCAP31] group (125847618 [BCAP31], 125848398 [BCAP31], 125862141 [BCAP31], 125871203 [BCAP31]) binds the complex of 125842833 [SSR1] group (125842833 [SSR1], 125864361 [SSR1], 125847851 [SSR2], 125860828 [SSR2]) + 125849380 [SEC61A] group (125849380 [SEC61A], 125864717 [SEC61A], 125876006 [SEC61A], 125860034 [SEC61B], 125867656 [SEC61B], 125867657 [SEC61B], 125873182 [SEC61B], 125857592 [SEC61G], 125874992 [SEC61G]).
- 125853552 [UBXN6] group (125853552 [UBXN6], 125846429 [NSFL1C], 125869282 [NSFL1C], 125876620 [NSFL1C]) binds 125843663 [VCP] group (125843663 [VCP], 125859361 [VCP], 125864791 [VCP], 125870176 [VCP], 125875291 [VCP]).
- 125873165 [NPLOC4] binds 125843663 [VCP] group and 125871407 [UFD1].

Genes
- 125858584: dolichyl-diphosphooligosaccharide---protein glycosyltransferase subunit 4 [K00730]
- 125871803: dolichyl-diphosphooligosaccharide---protein glycosyltransferase subunit 4 [K00730]
- 125868829: mannosyl-oligosaccharide glucosidase GCS1-like isoform X1 [K01228; EC 3.2.1.106]
- 125857662: mannosyl-oligosaccharide 1,2-alpha-mannosidase MNS1-like [K01230; EC 3.2.1.113]
- 125874925: mannosyl-oligosaccharide 1,2-alpha-mannosidase MNS1-like [K01230; EC 3.2.1.113]
- 125870183: peptide-N(4)-(N-acetyl-beta- glucosaminyl)asparagine amidase isoform X1 [K01456; EC 3.5.1.52]
- 125844014: SKP1-like protein 11 [K03094]
- 125844015: SKP1-like protein 11 [K03094]
- 125844212: SKP1-like protein 1B [K03094]
- 125844655: SKP1-like protein 11 [K03094]
- 125844821: SKP1-like protein 1 [K03094]
- 125846252: SKP1-like protein 1B [K03094]
- 125847133: SKP1-like protein 1A [K03094]
- 125847136: SKP1-like protein 1A [K03094]
- 125847143: SKP1-like protein 1B [K03094]
- 125847200: SKP1-like protein 1B [K03094]
- 125847205: SKP1-like protein 1B [K03094]
- 125847407: SKP1-like protein 11 [K03094]
- 125847408: SKP1-like protein 5 [K03094]
- 125847409: SKP1-like protein 1B [K03094]
- 125847822: SKP1-like protein 1B [K03094]
- 125848455: SKP1-like protein 1A [K03094]
- 125848840: SKP1-like protein 11 [K03094]
- 125849347: SKP1-like protein 1B [K03094]
- 125852675: SKP1-like protein 1 [K03094]
- 125852678: SKP1-like protein 1A [K03094]
- 125860075: SKP1-like protein 1B [K03094]
- 125861367: SKP1-like protein 1B [K03094]
- 125861546: SKP1-like protein 1B [K03094]
- 125861894: SKP1-like protein 1A [K03094]
- 125861898: SKP1-like protein 1A [K03094]
- 125862279: SKP1-like protein 1A [K03094]
- 125865200: SKP1-like protein 1B [K03094]
- 125865201: SKP1-like protein 1B [K03094]
- 125871153: SKP1-like protein 1B [K03094]
- 125871388: SKP1-like protein 1B [K03094]
- 125874276: SKP1-like protein 1A [K03094]
- 125876717: SKP1-like protein 1 [K03094]
- 125877787: SKP1-like protein 1B [K03094]
- 125860751: eukaryotic translation initiation factor 2 subunit alpha homolog [K03237]
- 125843652: heat shock cognate 70 kDa protein isoform X1 [K03283]
- 125844307: heat shock 70 kDa protein 6, chloroplastic-like [K03283]
- 125845445: heat shock cognate 70 kDa protein 2-like [K03283]
- 125852021: heat shock cognate 70 kDa protein 2 [K03283]
- 125853713: stromal 70 kDa heat shock-related protein, chloroplastic [K03283]
- 125854830: heat shock cognate 70 kDa protein 2-like [K03283]
- 125859288: heat shock 70 kDa protein 5 [K03283]
- 125862289: heat shock 70 kDa protein [K03283]
- 125871363: heat shock cognate 70 kDa protein 2-like [K03283]
- 125872149: heat shock cognate 70 kDa protein 1 [K03283]
- 125876540: heat shock 70 kDa protein-like [K03283]
- 125862847: cullin-1-like [K03347]
- 125872264: cullin-1-like [K03347]
- 125874677: cullin-1 isoform X1 [K03347]
- 125857671: uncharacterized protein LOC125857671 [K03868; EC 2.3.2.32]
- 125862246: RING-box protein 1a [K03868; EC 2.3.2.32]
- 125872505: uncharacterized protein LOC125872505 [K03868; EC 2.3.2.32]
- 125850563: heat shock protein 82 [K04079]
- 125863370: heat shock cognate protein 80-like [K04079]
- 125864280: heat shock cognate protein 80-like [K04079]
- 125875049: heat shock protein 83-like [K04079]
- 125876521: heat shock cognate protein 80 [K04079]
- 125858549: ubiquitin domain-containing protein DSK2b-like [K04523]
- 125857805: ubiquitin-conjugating enzyme E2 34-like [K04554; EC 2.3.2.23]
- 125874643: ubiquitin-conjugating enzyme E2 34-like [K04554; EC 2.3.2.23]
- 125854258: probable glucan 1,3-alpha-glucosidase [K05546; EC 3.2.1.207]
- 125842230: SUMO-conjugating enzyme UBC9-like [K06689; EC 2.3.2.23]
- 125846661: ubiquitin-conjugating enzyme E2 10-like [K06689; EC 2.3.2.23]
- 125850736: ubiquitin-conjugating enzyme E2 28-like [K06689; EC 2.3.2.23]
- 125858580: ubiquitin-conjugating enzyme E2 5B-like [K06689; EC 2.3.2.23]
- 125862042: ubiquitin-conjugating enzyme E2 28 [K06689; EC 2.3.2.23]
- 125864576: ubiquitin-conjugating enzyme E2 28-like [K06689; EC 2.3.2.23]
- 125867088: ubiquitin-conjugating enzyme E2 10-like [K06689; EC 2.3.2.23]
- 125872123: ubiquitin-conjugating enzyme E2-17 kDa [K06689; EC 2.3.2.23]
- 125874167: ubiquitin-conjugating enzyme E2-17 kDa [K06689; EC 2.3.2.23]
- 125875689: ubiquitin-conjugating enzyme E2 28 [K06689; EC 2.3.2.23]
- 125857922: dolichyl-diphosphooligosaccharide--protein glycosyltransferase subunit STT3B [K07151; EC 2.4.99.18]
- 125861956: dolichyl-diphosphooligosaccharide--protein glycosyltransferase subunit STT3A [K07151; EC 2.4.99.18]
- 125857592: protein transport protein Sec61 subunit gamma-1 [K07342]
- 125874992: protein transport protein Sec61 subunit gamma-1-like [K07342]
- 125853689: membrane-bound transcription factor site-2 protease homolog isoform X1 [K07765; EC 3.4.24.85]
- 125851361: GTP-binding protein SAR1A [K07953; EC 3.6.5.-]
- 125853206: GTP-binding protein SAR1A [K07953; EC 3.6.5.-]
- 125853903: GTP-binding protein SAR2 [K07953; EC 3.6.5.-]
- 125874646: GTP-binding protein SAR1A-like [K07953; EC 3.6.5.-]
- 125857463: calnexin homolog 1 [K08054]
- 125872308: calnexin homolog 1-like [K08054]
- 125856827: calreticulin-3-like isoform X1 [K08057]
- 125866659: calreticulin [K08057]
- 125867386: calreticulin-3-like [K08057]
- 125861979: protein kinase C substrate 80K-H [K08288]
- 125870626: subtilisin-like protease SBT6.1 [K08653; EC 3.4.21.112]
- 125849437: serine\/threonine-protein kinase\/endoribonuclease IRE1a [K08852; EC 2.7.11.1, 3.1.26.-]
- 125857114: serine\/threonine-protein kinase\/endoribonuclease IRE1b-like isoform X1 [K08852; EC 2.7.11.1, 3.1.26.-]
- 125860034: protein transport protein Sec61 subunit beta-like [K09481]
- 125867656: protein transport protein Sec61 subunit beta-like [K09481]
- 125867657: protein transport protein Sec61 subunit beta-like [K09481]
- 125873182: protein transport protein Sec61 subunit beta-like [K09481]
- 125875869: heat shock 70 kDa protein 17 [K09486]
- 125854370: endoplasmin homolog [K09487]
- 125867419: heat shock protein 90-5, chloroplastic [K09487]
- 125875571: heat shock protein 90-6, mitochondrial [K09487]
- 125848033: luminal-binding protein 5-like [K09490; EC 5.6.1.10]
- 125860984: luminal-binding protein 5 [K09490; EC 5.6.1.10]
- 125878273: luminal-binding protein [K09490; EC 5.6.1.10]
- 125845093: dnaJ protein homolog 2-like [K09503]
- 125845224: dnaJ protein homolog isoform X1 [K09503]
- 125850665: dnaJ protein homolog 2-like [K09503]
- 125866860: dnaJ protein homolog [K09503]
- 125869142: dnaJ protein homolog [K09503]
- 125853197: dnaJ protein ERDJ3B [K09517]
- 125853813: chaperone protein dnaJ 49-like [K09518]
- 125861968: chaperone protein dnaJ 49-like [K09518]
- 125868028: chaperone protein dnaJ 49-like [K09518]
- 125868554: chaperone protein dnaJ 49-like [K09518]
- 125871335: dnaJ protein P58IPK homolog [K09523]
- 125843783: dnaJ protein ERDJ2A-like isoform X1 [K09540]
- 125870615: dnaJ protein ERDJ2 [K09540]
- 125870572: E3 ubiquitin-protein ligase CHIP-like isoform X1 [K09561; EC 2.3.2.27]
- 125874613: E3 ubiquitin-protein ligase CHIP [K09561; EC 2.3.2.27]
- 125844737: hsp70 nucleotide exchange factor FES1-like isoform X1 [K09562]
- 125850490: uncharacterized protein LOC125850490 [K09562]
- 125854989: hsp70 nucleotide exchange factor FES1-like [K09562]
- 125843676: protein disulfide isomerase-like 1-4 [K09580; EC 5.3.4.1]
- 125845409: protein disulfide-isomerase 5-2-like [K09580; EC 5.3.4.1]
- 125855021: protein disulfide isomerase-like 1-4 [K09580; EC 5.3.4.1]
- 125860412: protein disulfide isomerase-like 1-6 [K09580; EC 5.3.4.1]
- 125867513: protein disulfide-isomerase-like [K09580; EC 5.3.4.1]
- 125867980: protein disulfide-isomerase-like [K09580; EC 5.3.4.1]
- 125872153: protein disulfide-isomerase-like [K09580; EC 5.3.4.1]
- 125872653: protein disulfide isomerase-like 5-2 [K09580; EC 5.3.4.1]
- 125872939: protein disulfide-isomerase-like [K09580; EC 5.3.4.1]
- 125874009: protein disulfide isomerase-like 1-4 [K09580; EC 5.3.4.1]
- 125851296: protein disulfide-isomerase like 2-1 [K09584; EC 5.3.4.1]
- 125877111: protein disulfide isomerase-like 2-3 [K09584; EC 5.3.4.1]
- 125860456: ER degradation enhancer, mannosidase alpha-like 1 [K10084]
- 125872085: ER degradation enhancer, mannosidase alpha-like 2 [K10085]
- 125876370: protein OS-9 [K10088]
- 125856496: ubiquitin-conjugating enzyme E2 7 [K10575; EC 2.3.2.23]
- 125867937: ubiquitin-conjugating enzyme E2 7-like [K10575; EC 2.3.2.23]
- 125867938: ubiquitin-conjugating enzyme E2 7-like [K10575; EC 2.3.2.23]
- 125870750: ubiquitin-conjugating enzyme E2 7-like [K10575; EC 2.3.2.23]
- 125862363: ubiquitin-conjugating enzyme E2 32 [K10578; EC 2.3.2.23]
- 125846559: probable ubiquitin conjugation factor E4 [K10597; EC 2.3.2.27]
- 125857992: ERAD-associated E3 ubiquitin-protein ligase HRD1B-like [K10601; EC 2.3.2.27]
- 125874092: ERAD-associated E3 ubiquitin-protein ligase HRD1B-like isoform X1 [K10601; EC 2.3.2.27]
- 125874865: E3 ubiquitin protein ligase RIN2 [K10636; EC 2.3.2.36]
- 125853892: probable E3 ubiquitin ligase SUD1 isoform X1 [K10661; EC 2.3.2.27]
- 125848900: uncharacterized protein LOC125848900 [K10666; EC 2.3.2.27]
- 125849179: uncharacterized protein LOC125849179 [K10666; EC 2.3.2.27]
- 125849182: E3 ubiquitin-protein ligase RMA1H1-like [K10666; EC 2.3.2.27]
- 125850944: E3 ubiquitin-protein ligase RMA1H1-like [K10666; EC 2.3.2.27]
- 125852180: E3 ubiquitin-protein ligase RMA1H1-like [K10666; EC 2.3.2.27]
- 125858391: E3 ubiquitin-protein ligase RMA1H1-like [K10666; EC 2.3.2.27]
- 125865042: uncharacterized protein LOC125865042 [K10666; EC 2.3.2.27]
- 125869116: E3 ubiquitin-protein ligase RMA3-like [K10666; EC 2.3.2.27]
- 125876968: E3 ubiquitin-protein ligase RMA3-like [K10666; EC 2.3.2.27]
- 125878026: E3 ubiquitin-protein ligase RMA1H1 [K10666; EC 2.3.2.27]
- 125847776: ubiquitin receptor RAD23d-like isoform X1 [K10839]
- 125848650: ubiquitin receptor RAD23d-like isoform X1 [K10839]
- 125852659: ubiquitin receptor RAD23c-like [K10839]
- 125859296: ubiquitin receptor RAD23b isoform X1 [K10839]
- 125842082: endoplasmic reticulum oxidoreductin-1-like [K10950; EC 1.8.4.-]
- 125849380: uncharacterized protein LOC125849380 [K10956]
- 125864717: uncharacterized protein LOC125864717 [K10956]
- 125876006: preprotein translocase subunit SCY1, chloroplastic [K10956]
- 125877169: UDP-glucose:glycoprotein glucosyltransferase [K11718; EC 2.4.1.-]
- 125864360: ataxin-3 homolog [K11863; EC 3.4.22.-]
- 125844067: translocation protein SEC62-like isoform X1 [K12275]
- 125868418: uncharacterized protein LOC125868418 isoform X1 [K12275]
- 125854764: dolichyl-diphosphooligosaccharide---protein glycosyltransferase subunit 1 (ribophorin I) [K12666]
- 125867377: dolichyl-diphosphooligosaccharide---protein glycosyltransferase subunit 1 (ribophorin I) [K12666]
- 125867314: dolichyl-diphosphooligosaccharide---protein glycosyltransferase subunit 2 (ribophorin II) [K12667]
- 125875911: dolichyl-diphosphooligosaccharide---protein glycosyltransferase subunit 2 (ribophorin II) [K12667]
- 125841383: dolichyl-diphosphooligosaccharide---protein glycosyltransferase subunit DAD1/OST2 [K12668]
- 125853749: dolichyl-diphosphooligosaccharide---protein glycosyltransferase subunit DDOST/WBP1 [K12670]
- 125842833: translocon-associated protein subunit alpha-like [K13249]
- 125864361: translocon-associated protein subunit alpha-like [K13249]
- 125847851: uncharacterized protein LOC125847851 [K13250]
- 125860828: uncharacterized protein LOC125860828 [K13250]
- 125843663: cell division cycle protein 48 homolog [K13525]
- 125859361: cell division cycle protein 48 homolog [K13525]
- 125864791: cell division cycle protein 48 homolog isoform X1 [K13525]
- 125870176: cell division cycle protein 48 homolog [K13525]
- 125875291: cell division cycle protein 48 homolog [K13525]
- 125876158: ubiquitin thioesterase OTU1 [K13719; EC 3.1.2.-]
- 125841751: 14.7 kDa heat shock protein-like [K13993]
- 125842010: small heat shock protein, chloroplastic-like [K13993]
- 125842578: small heat shock protein, chloroplastic-like [K13993]
- 125842587: 17.3 kDa class II heat shock protein [K13993]
- 125845278: 22.7 kDa class IV heat shock protein-like isoform X1 [K13993]
- 125846299: 15.4 kDa class V heat shock protein [K13993]
- 125848322: 18.1 kDa class I heat shock protein-like [K13993]
- 125851985: 17.6 kDa class I heat shock protein-like [K13993]
- 125855661: 17.4 kDa class I heat shock protein-like [K13993]
- 125856597: 17.4 kDa class I heat shock protein-like [K13993]
- 125856947: 15.7 kDa heat shock protein, peroxisomal [K13993]
- 125858291: small heat shock protein, chloroplastic [K13993]
- 125859975: 17.4 kDa class III heat shock protein [K13993]
- 125860913: 22.7 kDa class IV heat shock protein-like [K13993]
- 125862205: 18.2 kDa class I heat shock protein-like [K13993]
- 125862244: 18.2 kDa class I heat shock protein-like [K13993]
- 125862326: 26.5 kDa heat shock protein, mitochondrial [K13993]
- 125867710: small heat shock protein, chloroplastic-like [K13993]
- 125870715: 18.1 kDa class I heat shock protein-like [K13993]
- 125870720: 17.5 kDa class I heat shock protein-like [K13993]
- 125870880: 17.6 kDa class I heat shock protein-like [K13993]
- 125871131: class I heat shock protein-like [K13993]
- 125871819: 17.6 kDa class I heat shock protein-like [K13993]
- 125872291: 17.8 kDa class I heat shock protein [K13993]
- 125873359: 17.7 kDa class I heat shock protein [K13993]
- 125873908: 17.6 kDa class I heat shock protein [K13993]
- 125873909: 17.7 kDa class I heat shock protein-like [K13993]
- 125873910: 17.6 kDa class I heat shock protein-like [K13993]
- 125876647: 22.0 kDa class IV heat shock protein-like [K13993]
- 125844391: SEC12-like protein 1 isoform X1 [K14003]
- 125876718: SEC12-like protein 2 [K14003]
- 125846772: protein transport protein SEC13 homolog B-like [K14004]
- 125860550: protein transport protein SEC13 homolog B-like [K14004]
- 125872402: protein transport protein SEC31 homolog B [K14005]
- 125847479: protein transport protein SEC23 [K14006]
- 125851390: protein transport protein SEC23-like [K14006]
- 125858905: protein transport protein SEC23 [K14006]
- 125866618: protein transport protein SEC23-like [K14006]
- 125847634: protein transport protein Sec24-like At3g07100 [K14007]
- 125867907: protein transport protein Sec24-like CEF [K14007]
- 125872136: protein transport protein Sec24-like CEF [K14007]
- 125847618: uncharacterized protein LOC125847618 [K14009]
- 125848398: uncharacterized protein LOC125848398 [K14009]
- 125862141: uncharacterized protein LOC125862141 [K14009]
- 125871203: uncharacterized protein LOC125871203 [K14009]
- 125853552: UBX domain-containing protein 6 [K14011]
- 125846429: plant UBX domain-containing protein 4-like [K14012]
- 125869282: plant UBX domain-containing protein 4-like isoform X1 [K14012]
- 125876620: plant UBX domain-containing protein 4-like [K14012]
- 125873165: nuclear protein localization protein 4 [K14015]
- 125871407: ubiquitin fusion degradation protein 1 [K14016]
- 125871857: phospholipase A-2-activating protein [K14018]
- 125858166: SEL1 protein [K14026]
- 125846834: dolichyl-diphosphooligosaccharide---protein glycosyltransferase subunit MAGT1/TUSC3 [K19478]
- 125859355: dolichyl-diphosphooligosaccharide---protein glycosyltransferase subunit MAGT1/TUSC3 [K19478]
- 125866246: dolichyl-diphosphooligosaccharide---protein glycosyltransferase subunit MAGT1/TUSC3 [K19478]
- 125846558: mannosyl-oligosaccharide 1,2-alpha-mannosidase MNS3 [K23741; EC 3.2.1.209]
- 125868082: oligosaccharyltransferase complex subunit OSTC [K26501]
- 125862963: transmembrane protein 258 [K26502]
- 125845327: dolichyl-diphosphooligosaccharide--protein glycosyltransferase subunit KCP2 [K28202]
